MapMan bin: Lipid metabolism > fatty acid biosynthesis > mitochondrial fatty acid synthase (mtFAS) system > ketoacyl-ACP synthase (mtKAS)
Species: Miscanthus sinensis
Database: MapMan bin assignment (PLAZA 5.0)
Identifier: 5.1.5.5
Parent bin: Lipid metabolism > fatty acid biosynthesis > mitochondrial fatty acid synthase (mtFAS) system

Genes assigned to this bin (2):
- Misin07G077600
- Misin08G098300
